A KEGG organism pathway
Organism: Paenibacillus sabinae (Prokaryotes > Bacteria > Bacilli > Paenibacillus)
The steps and any description are KEGG's general ones. This genome's genes are matched to them by orthology.

Reaction sequence 1 (genes listed for only part of it)
Step 1: D-Glucose 1-phosphate => UDP-glucose. UTP + D-Glucose 1-phosphate <=> Diphosphate + UDP-glucose (R00289, EC 2.7.7.9). Catalysed by UTP--glucose-1-phosphate uridylyltransferase: PSAB_04730, PSAB_21955.
Step 2: UDP-glucose => Amylose. Reaction R00292. No gene is listed for this step.
Step 3: From the substrate of step 1: D-Glucose 1-phosphate => ADP-glucose. ATP + D-Glucose 1-phosphate <=> Diphosphate + ADP-glucose (R00948, EC 2.7.7.27). Catalysed by glucose-1-phosphate adenylyltransferase: PSAB_02670, PSAB_02675, PSAB_13860.
Step 4: ADP-glucose => Amylose. ADP-glucose + Amylose <=> ADP + Amylose (R02421, EC 2.4.1.21). Catalysed by starch synthase: PSAB_13850.
Step 5: Amylose <=> Starch (R02110, EC 2.4.1.18). Catalysed by 1,4-alpha-glucan branching enzyme: PSAB_13855.

Reaction sequence 2
Step 1: Starch => D-Glucose 1-phosphate. Starch + Orthophosphate <=> Amylose + D-Glucose 1-phosphate (R02111, EC 2.4.1.1). Catalysed by glycogen phosphorylase: PSAB_02680, PSAB_04350; pullulanase: PSAB_01390, PSAB_07990.
Step 2: D-Glucose 1-phosphate <=> D-Glucose 6-phosphate (R08639, EC 5.4.2.2). Catalysed by phosphoglucomutase: PSAB_22425.

Further reactions
* D-Glucose 1-phosphate => CDP-glucose. CTP + D-Glucose 1-phosphate <=> Diphosphate + CDP-glucose (R00956, EC 2.7.7.33). Catalysed by glucose-1-phosphate cytidylyltransferase: PSAB_18950.
* D-Glucose => D-Glucose 6-phosphate. ATP + D-Glucose <=> ADP + D-Glucose 6-phosphate (R00299, EC 2.7.1.2). Catalysed by glucokinase: PSAB_00730.
* alpha,alpha-Trehalose => D-Glucose + beta-D-Glucose 1-phosphate. alpha,alpha-Trehalose + Orthophosphate <=> D-Glucose + beta-D-Glucose 1-phosphate (R02727, EC 2.4.1.64). Catalysed by alpha,alpha-trehalose phosphorylase: PSAB_02575.
* beta-D-Glucose 1-phosphate <=> D-Glucose 6-phosphate (R11310, EC 5.4.2.6). Catalysed by beta-phosphoglucomutase: PSAB_08295.
* D-Glucose 6-phosphate <=> D-Fructose 6-phosphate (R00771, EC 5.3.1.9). Catalysed by glucose-6-phosphate isomerase: pgi (PSAB_06215).
* alpha,alpha'-Trehalose 6-phosphate => D-Glucose + D-Glucose 6-phosphate. H2O + alpha,alpha'-Trehalose 6-phosphate <=> D-Glucose + D-Glucose 6-phosphate (R00837, EC 3.2.1.122, 3.2.1.93). Catalysed by trehalose-6-phosphate hydrolase: PSAB_10155; maltose-6'-phosphate glucosidase: PSAB_18820.
* alpha,alpha-Trehalose => alpha,alpha'-Trehalose 6-phosphate. alpha,alpha-Trehalose + Protein N(pi)-phospho-L-histidine <=> alpha,alpha'-Trehalose 6-phosphate + Protein histidine (R02780, EC 2.7.1.201). Catalysed by sugar PTS system EIIA component: PSAB_01900, PSAB_18800; trehalose PTS system EIIBC or EIIBCA component: PSAB_10160.
* Cellobiose => D-Glucose. Cellobiose + H2O <=> 2 D-Glucose (R00306, EC 3.2.1.21). Catalysed by beta-glucosidase: PSAB_15045; beta-glucosidase: PSAB_07910.
* 6-Phospho-beta-D-glucosyl-(1,4)-D-glucose => D-Glucose 6-phosphate + D-Glucose. 6-Phospho-beta-D-glucosyl-(1,4)-D-glucose + H2O <=> D-Glucose + D-Glucose 6-phosphate (R00839, EC 3.2.1.86). Catalysed by 6-phospho-beta-glucosidase: PSAB_20145.
* Cellodextrin => Cellobiose + D-Glucose. Cellodextrin + (n-2) H2O <=> (n-2) D-Glucose + Cellobiose (R02887, EC 3.2.1.21). Catalysed by beta-glucosidase: PSAB_15045; beta-glucosidase: PSAB_07910.
* Starch <=> Dextrin + Maltose (R02112, EC 3.2.1.1, 3.2.1.133). Catalysed by alpha-amylase: PSAB_23090, PSAB_20355; cyclomaltodextrinase / maltogenic alpha-amylase / neopullulanase: PSAB_08305, PSAB_13845.
* Maltose => D-Glucose. Maltose + H2O <=> 2 D-Glucose (R00028, EC 3.2.1.20). Catalysed by alpha-glucosidase: PSAB_02520, PSAB_02525, PSAB_07025, PSAB_11555, PSAB_23455, PSAB_20345, PSAB_22865.
* Maltose => D-Glucose + beta-D-Glucose 1-phosphate. Maltose + Orthophosphate <=> D-Glucose + beta-D-Glucose 1-phosphate (R01555, EC 2.4.1.8). Catalysed by maltose phosphorylase: PSAB_08290.
* Maltose => Maltose 6'-phosphate. Protein N(pi)-phospho-L-histidine + Maltose <=> Protein histidine + Maltose 6'-phosphate (R04111, EC 2.7.1.208). Catalysed by alpha-glucoside PTS system EIICB component: PSAB_18825; sugar PTS system EIIA component: PSAB_01900, PSAB_18800.
* Maltose 6'-phosphate => D-Glucose + D-Glucose 6-phosphate. H2O + Maltose 6'-phosphate <=> D-Glucose + D-Glucose 6-phosphate (R00838, EC 3.2.1.122). Catalysed by maltose-6'-phosphate glucosidase: PSAB_18820.
* Maltose 6'-phosphate => Maltose. Maltose 6'-phosphate + H2O <=> Maltose + Orthophosphate (R10486, EC 3.1.3.90). Catalysed by maltose 6'-phosphate phosphatase: PSAB_12230.
* Dextrin => D-Glucose. Dextrin + H2O <=> D-Glucose + Dextrin (R01791, EC 3.2.1.10). Catalysed by oligo-1,6-glucosidase: PSAB_02200, PSAB_05300, PSAB_18055, PSAB_18720, PSAB_06370, PSAB_09035.
* Cyclomaltodextrin => Maltodextrin. Cyclomaltodextrin + H2O <=> Maltodextrin (R03122, EC 3.2.1.54). Catalysed by cyclomaltodextrinase / maltogenic alpha-amylase / neopullulanase: PSAB_08305, PSAB_13845.
* Maltodextrin => Maltose. Maltodextrin + H2O <=> Maltose (R11262, EC 3.2.1.1, 3.2.1.133). Catalysed by alpha-amylase: PSAB_23090, PSAB_20355; cyclomaltodextrinase / maltogenic alpha-amylase / neopullulanase: PSAB_08305, PSAB_13845.
* Sucrose => D-Glucose + D-Fructose. Sucrose + H2O <=> D-Fructose + D-Glucose (R00801, EC 3.2.1.10, 3.2.1.20, 3.2.1.26). Catalysed by oligo-1,6-glucosidase: PSAB_02200, PSAB_05300, PSAB_18055, PSAB_18720, PSAB_06370, PSAB_09035; alpha-glucosidase: PSAB_02520, PSAB_02525, PSAB_07025, PSAB_11555, PSAB_23455, PSAB_20345, PSAB_22865; beta-fructofuranosidase: PSAB_02250, PSAB_17815, PSAB_20115, PSAB_04455, PSAB_05345.
* D-Fructose => D-Fructose 6-phosphate. ATP + D-Fructose <=> ADP + D-Fructose 6-phosphate (R00760, EC 2.7.1.4). Catalysed by fructokinase: PSAB_01895, PSAB_08110.
* Sucrose <=> D-Fructose + D-Glucose 1-phosphate. Sucrose + Orthophosphate <=> D-Fructose + D-Glucose 1-phosphate (R00803, EC 2.4.1.7). Catalysed by sucrose phosphorylase: PSAB_23250.
* Sucrose => Sucrose 6-phosphate. Sucrose + Protein N(pi)-phospho-L-histidine <=> Sucrose 6-phosphate + Protein histidine (R00811, EC 2.7.1.211). Catalysed by sucrose PTS system EIIBCA or EIIBC component: PSAB_07130, PSAB_15195, PSAB_17810.
* Sucrose 6-phosphate => D-Fructose + D-Glucose 6-phosphate. Sucrose 6-phosphate + H2O <=> D-Fructose + D-Glucose 6-phosphate (R03921, EC 3.2.1.26). Catalysed by beta-fructofuranosidase: PSAB_02250, PSAB_17815, PSAB_20115, PSAB_04455, PSAB_05345.
* Dextran <=> Isomaltose (R11309, EC 3.2.1.11). Catalysed by dextranase: PSAB_05310, PSAB_20340, PSAB_10605, PSAB_05315.
* Isomaltose => D-Glucose. Isomaltose + H2O <=> alpha-D-Glucose + D-Glucose (R01718, EC 3.2.1.10). Catalysed by oligo-1,6-glucosidase: PSAB_02200, PSAB_05300, PSAB_18055, PSAB_18720, PSAB_06370, PSAB_09035.
* Sucrose => Levan + D-Glucose. D-Glucose + Levan <=> Sucrose + Levan (R05140, EC 2.4.1.10). Catalysed by levansucrase: PSAB_15175, PSAB_15180.
* Levan <=> Levanbiose (R11311, EC 3.2.1.65). Catalysed by levanase: PSAB_15170, PSAB_04460, PSAB_09455, PSAB_23000.
* beta-D-Glucoside => D-Glucose. beta-D-Glucoside + H2O <=> D-Glucose + ROH (R03527, EC 3.2.1.21). Catalysed by beta-glucosidase: PSAB_15045; beta-glucosidase: PSAB_07910.

The pathway described above: Starch and sucrose metabolism - Paenibacillus sabinae
KEGG pathway psab00500
Class: Metabolism > Carbohydrate metabolism

Modules complete in this genome
* Glycogen biosynthesis, glucose-1P => glycogen/starch (M00854)
